# Protein homeostasis > ubiquitin-proteasome system > N-degron pathways > Pro/N-degron pathway > GID ubiquitination complex

Organism: Carpinus fangiana
Source: MapMan bin assignment (PLAZA 5.0)

Protein homeostasis > ubiquitin-proteasome system > N-degron pathways > Pro/N-degron pathway > GID ubiquitination complex > component RanBPM/GID1 (3):
- Cfa012929
- Cfa012932
- Cfa023121

Protein homeostasis > ubiquitin-proteasome system > N-degron pathways > Pro/N-degron pathway > GID ubiquitination complex > ubiquitin ligase component GID2 (3):
- Cfa004772
- Cfa006819
- Cfa026192

Protein homeostasis > ubiquitin-proteasome system > N-degron pathways > Pro/N-degron pathway > GID ubiquitination complex > ubiquitin-conjugating component GID3 (2):
- Cfa012208
- Cfa019087

Protein homeostasis > ubiquitin-proteasome system > N-degron pathways > Pro/N-degron pathway > GID ubiquitination complex > component GID5 (1):
Cfa009771

Protein homeostasis > ubiquitin-proteasome system > N-degron pathways > Pro/N-degron pathway > GID ubiquitination complex > deubiquitinase component (GID6/UBP14) (1):
Cfa020489

Protein homeostasis > ubiquitin-proteasome system > N-degron pathways > Pro/N-degron pathway > GID ubiquitination complex > component GID7 (4):
- Cfa018669
- Cfa023021
- Cfa023985
- Cfa002502

Protein homeostasis > ubiquitin-proteasome system > N-degron pathways > Pro/N-degron pathway > GID ubiquitination complex > component GID8 (1):
- Cfa000388

Protein homeostasis > ubiquitin-proteasome system > N-degron pathways > Pro/N-degron pathway > GID ubiquitination complex > component GID9 (1):
- Cfa001563

Identifier: 19.2.1.3.1
Parent bin: Protein homeostasis > ubiquitin-proteasome system > N-degron pathways > Pro/N-degron pathway
Child terms with annotated genes: Protein homeostasis > ubiquitin-proteasome system > N-degron pathways > Pro/N-degron pathway > GID ubiquitination complex > component RanBPM/GID1 (3); Protein homeostasis > ubiquitin-proteasome system > N-degron pathways > Pro/N-degron pathway > GID ubiquitination complex > ubiquitin ligase component GID2 (3); Protein homeostasis > ubiquitin-proteasome system > N-degron pathways > Pro/N-degron pathway > GID ubiquitination complex > ubiquitin-conjugating component GID3 (2); Protein homeostasis > ubiquitin-proteasome system > N-degron pathways > Pro/N-degron pathway > GID ubiquitination complex > component GID5 (1); Protein homeostasis > ubiquitin-proteasome system > N-degron pathways > Pro/N-degron pathway > GID ubiquitination complex > deubiquitinase component (GID6/UBP14) (1); Protein homeostasis > ubiquitin-proteasome system > N-degron pathways > Pro/N-degron pathway > GID ubiquitination complex > component GID7 (4); Protein homeostasis > ubiquitin-proteasome system > N-degron pathways > Pro/N-degron pathway > GID ubiquitination complex > component GID8 (1); Protein homeostasis > ubiquitin-proteasome system > N-degron pathways > Pro/N-degron pathway > GID ubiquitination complex > component GID9 (1)
